# Pantothenate and CoA biosynthesis - Candidatus Bipolaricaulis sibiricus
KEGG pathway bih00770
Organism: Candidatus Bipolaricaulis sibiricus (Prokaryotes > Bacteria > Bacteria incertae sedis > Bipolaricaulis)
The steps and any description are KEGG's general ones. This genome's genes are matched to them by orthology.
Class: Metabolism > Metabolism of cofactors and vitamins

Reactions
3-Methyl-2-oxobutanoic acid => 2-Dehydropantoate. 5,10-Methylenetetrahydrofolate + 3-Methyl-2-oxobutanoic acid + H2O <=> Tetrahydrofolate + 2-Dehydropantoate (R01226, EC 2.1.2.11). Catalysed by 3-methyl-2-oxobutanoate hydroxymethyltransferase: BIP78_0314.
Pantetheine 4'-phosphate <=> Dephospho-CoA. ATP + Pantetheine 4'-phosphate <=> Diphosphate + Dephospho-CoA (R03035, EC 2.7.7.3). Catalysed by pantetheine-phosphate adenylyltransferase: BIP78_1572.
Dephospho-CoA => CoA. ATP + Dephospho-CoA <=> ADP + CoA (R00130, EC 2.7.1.24). Catalysed by dephospho-CoA kinase: BIP78_0493.
5,6-Dihydrouracil => 3-Ureidopropionate. 5,6-Dihydrouracil + H2O <=> 3-Ureidopropionate (R02269, EC 3.5.2.2). Catalysed by dihydropyrimidinase: BIP78_0477.
